Amino sugar and nucleotide sugar metabolism - Kineobactrum salinum
KEGG pathway kim00520
Organism: Kineobactrum salinum (Prokaryotes > Bacteria > other Gammaproteobacteria > Kineobactrum)
Projected from a reference pathway through KEGG orthologs, so not all of it need apply to this organism.
Class: Metabolism > Glycan biosynthesis and metabolism

UDP-MurNAc biosynthesis, Fru-6P => UDP-MurNAc (module M00995, complete in this genome):
(1) D-Fructose 6-phosphate => D-Glucosamine 6-phosphate. L-Glutamine + D-Fructose 6-phosphate <=> L-Glutamate + D-Glucosamine 6-phosphate (R00768, EC 2.6.1.16). Catalysed by glutamine---fructose-6-phosphate transaminase (isomerizing): glmS (G3T16_09395).
(2) D-Glucosamine 6-phosphate <=> alpha-D-Glucosamine 1-phosphate. alpha-D-Glucosamine 1-phosphate <=> D-Glucosamine 6-phosphate (R02060, EC 5.4.2.10). Catalysed by phosphoglucosamine mutase: glmM (G3T16_05980).
(3) alpha-D-Glucosamine 1-phosphate => N-Acetyl-alpha-D-glucosamine 1-phosphate. Acetyl-CoA + alpha-D-Glucosamine 1-phosphate <=> CoA + N-Acetyl-alpha-D-glucosamine 1-phosphate (R05332, EC 2.3.1.157). Catalysed by bifunctional UDP-N-acetylglucosamine pyrophosphorylase / glucosamine-1-phosphate N-acetyltransferase: glmU (G3T16_09400).
(4) N-Acetyl-alpha-D-glucosamine 1-phosphate => UDP-N-acetyl-alpha-D-glucosamine. UTP + N-Acetyl-alpha-D-glucosamine 1-phosphate <=> Diphosphate + UDP-N-acetyl-alpha-D-glucosamine (R00416, EC 2.7.7.23). Catalysed by bifunctional UDP-N-acetylglucosamine pyrophosphorylase / glucosamine-1-phosphate N-acetyltransferase: glmU.
(5) UDP-N-acetyl-alpha-D-glucosamine => UDP-N-acetyl-3-(1-carboxyvinyl)-D-glucosamine. Phosphoenolpyruvate + UDP-N-acetyl-alpha-D-glucosamine <=> UDP-N-acetyl-3-(1-carboxyvinyl)-D-glucosamine + Orthophosphate (R00660, EC 2.5.1.7). Catalysed by UDP-N-acetylglucosamine 1-carboxyvinyltransferase: murA (G3T16_15520).
(6) UDP-N-acetyl-3-(1-carboxyvinyl)-D-glucosamine => UDP-N-acetylmuramate. UDP-N-acetylmuramate + NAD+ <=> UDP-N-acetyl-3-(1-carboxyvinyl)-D-glucosamine + NADH + H+ (R03191, EC 1.3.1.98). Catalysed by UDP-N-acetylmuramate dehydrogenase: murB (G3T16_20185). Alternatively: UDP-N-acetylmuramate + NADP+ <=> UDP-N-acetyl-3-(1-carboxyvinyl)-D-glucosamine + NADPH + H+ (R03192, EC 1.3.1.98). Catalysed by UDP-N-acetylmuramate dehydrogenase: murB.

UDP-MurNAc biosynthesis, anhMurNAc => UDP-MurNAc (module M00996, complete in this genome):
(1) 1,6-Anhydro-N-acetyl-beta-muramate => N-Acetylmuramic acid 6-phosphate. ATP + 1,6-Anhydro-N-acetyl-beta-muramate + H2O <=> ADP + N-Acetylmuramic acid 6-phosphate (R12755, EC 2.7.1.170). Catalysed by anhydro-N-acetylmuramic acid kinase: G3T16_11880.
(2) N-Acetylmuramic acid 6-phosphate => N-Acetylmuramate. N-Acetylmuramic acid 6-phosphate + H2O <=> N-Acetylmuramate + Orthophosphate (R11785, EC 3.1.3.105). Catalysed by N-acetyl-D-muramate 6-phosphate phosphatase: G3T16_03970.
(3) N-Acetylmuramate => N-Acetylmuramic acid alpha-1-phosphate. N-Acetylmuramate + ATP <=> N-Acetylmuramic acid alpha-1-phosphate + ADP (R11024, EC 2.7.1.221). Catalysed by N-acetylmuramate 1-kinase: G3T16_11695.
(4) N-Acetylmuramic acid alpha-1-phosphate => UDP-N-acetylmuramate. N-Acetylmuramic acid alpha-1-phosphate + UTP <=> UDP-N-acetylmuramate + Diphosphate (R11025, EC 2.7.7.99). Catalysed by N-acetyl-alpha-D-muramate 1-phosphate uridylyltransferase: G3T16_11700.

UDP-Glc biosynthesis, Glc => UDP-Glc (module M00549, complete in this genome):
(1) alpha-D-Glucose => alpha-D-Glucose 6-phosphate. ATP + alpha-D-Glucose <=> ADP + alpha-D-Glucose 6-phosphate (R01786, EC 2.7.1.2). Catalysed by glucokinase: glk (G3T16_08685).
(2) alpha-D-Glucose 6-phosphate <=> D-Glucose 1-phosphate. D-Glucose 1-phosphate <=> alpha-D-Glucose 6-phosphate (R00959, EC 5.4.2.2). Catalysed by phosphoglucomutase: G3T16_07050; phosphomannomutase / phosphoglucomutase: G3T16_09160.
(3) D-Glucose 1-phosphate <=> UDP-glucose. UTP + D-Glucose 1-phosphate <=> Diphosphate + UDP-glucose (R00289, EC 2.7.7.9). Catalysed by UTP--glucose-1-phosphate uridylyltransferase: galU (G3T16_13310).

Further reactions:
UDP-glucose => UDP-glucuronate. UDP-glucose + H2O + 2 NAD+ <=> UDP-glucuronate + 2 NADH + 2 H+ (R00286, EC 1.1.1.22). Catalysed by UDPglucose 6-dehydrogenase: G3T16_12705.
D-Mannose 6-phosphate <=> D-Mannose 1-phosphate (R01818, EC 5.4.2.8). Catalysed by phosphomannomutase: G3T16_13315; phosphomannomutase / phosphoglucomutase: G3T16_09160.
UDP-glucose <=> UDP-alpha-D-galactose (R00291, EC 5.1.3.2). Catalysed by UDP-glucose 4-epimerase: G3T16_12815.
UDP-N-acetyl-alpha-D-glucosamine <=> UDP-N-acetyl-D-galactosamine (R00418, EC 5.1.3.7). Catalysed by UDP-N-acetylglucosamine/UDP-N-acetyl-alpha-D-glucosaminouronate 4-epimerase: G3T16_04345.
UDP-N-acetyl-alpha-D-glucosamine <=> UDP-N-acetyl-D-mannosamine (R00420, EC 5.1.3.14). Catalysed by UDP-N-acetylglucosamine 2-epimerase (non-hydrolysing): wecB (G3T16_04290).
N-Acetyl-D-glucosamine 6-phosphate => D-Glucosamine 6-phosphate. N-Acetyl-D-glucosamine 6-phosphate + H2O <=> D-Glucosamine 6-phosphate + Acetate (R02059, EC 3.5.1.25). Catalysed by N-acetylglucosamine-6-phosphate deacetylase: nagA (G3T16_13405).
N-Acetyl-D-glucosamine => N-Acetyl-alpha-D-glucosamine 1-phosphate. N-Acetyl-D-glucosamine + ATP <=> N-Acetyl-alpha-D-glucosamine 1-phosphate + ADP (R08968, EC 2.7.1.162, 2.7.1.-). Catalysed by N-acetylmuramate 1-kinase: G3T16_11695.
D-Glucose 1-phosphate <=> ADP-glucose. ATP + D-Glucose 1-phosphate <=> Diphosphate + ADP-glucose (R00948, EC 2.7.7.27). Catalysed by glucose-1-phosphate adenylyltransferase: glgC (G3T16_07055), glgC (G3T16_19145), glgC (G3T16_20700).

Modules complete in this genome:
UDP-Glc biosynthesis, Glc => UDP-Glc (M00549)
UDP-GlcNAc biosynthesis, prokaryotes, Fru-6P => UDP-GlcNAc (M00909)
UDP-MurNAc biosynthesis, Fru-6P => UDP-MurNAc (M00995)
UDP-MurNAc biosynthesis, anhMurNAc => UDP-MurNAc (M00996)
